# Bacterial secretion system - Methanothermobacter marburgensis
KEGG pathway mmg03070
Organism: Methanothermobacter marburgensis (Prokaryotes > Archaea > Methanobacteriota > Methanothermobacter)
Derived from the reference map by orthology, which does not show that the pathway is active here.
Class: Environmental Information Processing > Membrane transport

## Genes
* secD (MTBMA_c12460): preprotein translocase subunit [K03072]
* secF (MTBMA_c12450): preprotein translocase subunit [K03074]
* secY (MTBMA_c05150): preprotein translocase, subunit SecY [K03076]
* MTBMA_c01940: predicted signal recognition particle protein [K03110]
* srp54 (MTBMA_c17070): signal recognition particle protein Srp54 [K03106; EC 3.6.5.4]
